Reactions with no subsystem in Saccharomyces eubayanus (part 8 of 18)
Subsystem of ecModel_batch (Yeast-Species-GEMs, ec_Saccharomyces_eubayanus_GEM), a genome-scale metabolic model of Saccharomyces eubayanus. It holds 3295 reactions and 574 genes.

1350. IPC synthase (PI (1-18:0, 2-16:1) ceramide-3 (C26)) (r_3486), EC 2.-.-.-
   ceramide-3 (C26) [Golgi] + 1-phosphatidyl-1D-myo-inositol (1-18:0, 2-16:1) [Golgi membrane] => inositol-P-ceramide C (C26) [Golgi] + diglyceride (1-18:0, 2-16:1) [Golgi membrane]
   Genes: KEI1 [A0A0L8RPH3_SACEU] and AUR1 [A0A0L8RFW3_SACEU]

1351. IPC synthase (PI (1-18:1, 2-16:1) ceramide-3 (C26)) (r_3487), EC 2.-.-.-
   ceramide-3 (C26) [Golgi] + 1-phosphatidyl-1D-myo-inositol (1-18:1, 2-16:1) [Golgi membrane] => inositol-P-ceramide C (C26) [Golgi] + diglyceride (1-18:1, 2-16:1) [Golgi membrane]
   Genes: KEI1 [A0A0L8RPH3_SACEU] and AUR1 [A0A0L8RFW3_SACEU]

1352. IPC synthase (PI (1-16:0, 2-18:1) ceramide-3 (C26)) (r_3488), EC 2.-.-.-
   ceramide-3 (C26) [Golgi] + 1-phosphatidyl-1D-myo-inositol (1-16:0, 2-18:1) [Golgi membrane] => inositol-P-ceramide C (C26) [Golgi] + diglyceride (1-16:0, 2-18:1) [Golgi membrane]
   Genes: KEI1 [A0A0L8RPH3_SACEU] and AUR1 [A0A0L8RFW3_SACEU]

1353. IPC synthase (PI (1-16:1, 2-18:1) ceramide-3 (C26)) (r_3489), EC 2.-.-.-
   ceramide-3 (C26) [Golgi] + 1-phosphatidyl-1D-myo-inositol (1-16:1, 2-18:1) [Golgi membrane] => inositol-P-ceramide C (C26) [Golgi] + diglyceride (1-16:1, 2-18:1) [Golgi membrane]
   Genes: KEI1 [A0A0L8RPH3_SACEU] and AUR1 [A0A0L8RFW3_SACEU]

1354. IPC synthase (PI (1-18:0, 2-18:1) ceramide-3 (C26)) (r_3490), EC 2.-.-.-
   ceramide-3 (C26) [Golgi] + 1-phosphatidyl-1D-myo-inositol (1-18:0, 2-18:1) [Golgi membrane] => inositol-P-ceramide C (C26) [Golgi] + diglyceride (1-18:0, 2-18:1) [Golgi membrane]
   Genes: KEI1 [A0A0L8RPH3_SACEU] and AUR1 [A0A0L8RFW3_SACEU]

1355. IPC synthase (PI (1-18:1, 2-18:1) ceramide-3 (C26)) (r_3491), EC 2.-.-.-
   ceramide-3 (C26) [Golgi] + 1-phosphatidyl-1D-myo-inositol (1-18:1, 2-18:1) [Golgi membrane] => inositol-P-ceramide C (C26) [Golgi] + diglyceride (1-18:1, 2-18:1) [Golgi membrane]
   Genes: KEI1 [A0A0L8RPH3_SACEU] and AUR1 [A0A0L8RFW3_SACEU]

1356. ceramide-3 (C26) [Golgi] SLIME rxn (r_4073)
   ceramide-3 (C26) [Golgi] => 0.712194 ceramide backbone [Golgi] + 0.284483 C18:0 chain [cytoplasm] + 0.396698 C26:0 chain [cytoplasm]

1357. ceramide-3 (Phytosphingosine:n-C26:0OH) transport (reversible) (r_1124_REV)
   ceramide-3 (C26) [Golgi] => ceramide-3 (C26) [endoplasmic reticulum]

1358. ceramide-4 synthase (26C) (No1) (r_0270No1)
   ceramide-3 (C26) [endoplasmic reticulum] + H+ [endoplasmic reticulum] + NADPH [endoplasmic reticulum] + oxygen [endoplasmic reticulum] + 3.0864e-07 prot_A0A0L8REF7 [cytoplasm] => ceramide-4 (C26) [endoplasmic reticulum] + H2O [endoplasmic reticulum] + NADP(+) [endoplasmic reticulum]
   Genes: SCS7 [A0A0L8REF7_SACEU]

1359. ceramide transport (reversible) (r_1681_REV)
   ceramide-4 (C26) [endoplasmic reticulum] => ceramide-4 (C26) [Golgi]

1360. IPC synthase (PI (1-16:0, 2-16:1) ceramide-4 (C26)) (r_3500), EC 2.-.-.-
   ceramide-4 (C26) [Golgi] + 1-phosphatidyl-1D-myo-inositol (1-16:0, 2-16:1) [Golgi membrane] => inositol-P-ceramide D (C26) [Golgi] + diglyceride (1-16:0, 2-16:1) [Golgi membrane]
   Genes: KEI1 [A0A0L8RPH3_SACEU] and AUR1 [A0A0L8RFW3_SACEU]

1361. inositol-P-ceramide D (C26) [Golgi] SLIME rxn (r_1458)
   inositol-P-ceramide D (C26) [Golgi] => 0.970316 inositol-P-ceramide backbone [Golgi] + 0.284483 C18:0 chain [cytoplasm] + 0.396698 C26:0 chain [cytoplasm]

1362. IPC transport (r_1860)
   inositol-P-ceramide D (C26) [Golgi] => inositol-P-ceramide D (C26) [endoplasmic reticulum]

1363. IPC transport (reversible) (r_1860_REV)
   inositol-P-ceramide D (C26) [endoplasmic reticulum] => inositol-P-ceramide D (C26) [Golgi]

1364. IPC synthase (PI (1-16:1, 2-16:1) ceramide-4 (C26)) (r_3501), EC 2.-.-.-
   ceramide-4 (C26) [Golgi] + 1-phosphatidyl-1D-myo-inositol (1-16:1, 2-16:1) [Golgi membrane] => inositol-P-ceramide D (C26) [Golgi] + diglyceride (1-16:1, 2-16:1) [Golgi membrane]
   Genes: KEI1 [A0A0L8RPH3_SACEU] and AUR1 [A0A0L8RFW3_SACEU]

1365. IPC synthase (PI (1-18:0, 2-16:1) ceramide-4 (C26)) (r_3502), EC 2.-.-.-
   ceramide-4 (C26) [Golgi] + 1-phosphatidyl-1D-myo-inositol (1-18:0, 2-16:1) [Golgi membrane] => inositol-P-ceramide D (C26) [Golgi] + diglyceride (1-18:0, 2-16:1) [Golgi membrane]
   Genes: KEI1 [A0A0L8RPH3_SACEU] and AUR1 [A0A0L8RFW3_SACEU]

1366. IPC synthase (PI (1-18:1, 2-16:1) ceramide-4 (C26)) (r_3503), EC 2.-.-.-
   ceramide-4 (C26) [Golgi] + 1-phosphatidyl-1D-myo-inositol (1-18:1, 2-16:1) [Golgi membrane] => inositol-P-ceramide D (C26) [Golgi] + diglyceride (1-18:1, 2-16:1) [Golgi membrane]
   Genes: KEI1 [A0A0L8RPH3_SACEU] and AUR1 [A0A0L8RFW3_SACEU]

1367. IPC synthase (PI (1-16:0, 2-18:1) ceramide-4 (C26)) (r_3504), EC 2.-.-.-
   ceramide-4 (C26) [Golgi] + 1-phosphatidyl-1D-myo-inositol (1-16:0, 2-18:1) [Golgi membrane] => inositol-P-ceramide D (C26) [Golgi] + diglyceride (1-16:0, 2-18:1) [Golgi membrane]
   Genes: KEI1 [A0A0L8RPH3_SACEU] and AUR1 [A0A0L8RFW3_SACEU]

1368. IPC synthase (PI (1-16:1, 2-18:1) ceramide-4 (C26)) (r_3505), EC 2.-.-.-
   ceramide-4 (C26) [Golgi] + 1-phosphatidyl-1D-myo-inositol (1-16:1, 2-18:1) [Golgi membrane] => inositol-P-ceramide D (C26) [Golgi] + diglyceride (1-16:1, 2-18:1) [Golgi membrane]
   Genes: KEI1 [A0A0L8RPH3_SACEU] and AUR1 [A0A0L8RFW3_SACEU]

1369. IPC synthase (PI (1-18:0, 2-18:1) ceramide-4 (C26)) (r_3506), EC 2.-.-.-
   ceramide-4 (C26) [Golgi] + 1-phosphatidyl-1D-myo-inositol (1-18:0, 2-18:1) [Golgi membrane] => inositol-P-ceramide D (C26) [Golgi] + diglyceride (1-18:0, 2-18:1) [Golgi membrane]
   Genes: KEI1 [A0A0L8RPH3_SACEU] and AUR1 [A0A0L8RFW3_SACEU]

1370. IPC synthase (PI (1-18:1, 2-18:1) ceramide-4 (C26)) (r_3507), EC 2.-.-.-
   ceramide-4 (C26) [Golgi] + 1-phosphatidyl-1D-myo-inositol (1-18:1, 2-18:1) [Golgi membrane] => inositol-P-ceramide D (C26) [Golgi] + diglyceride (1-18:1, 2-18:1) [Golgi membrane]
   Genes: KEI1 [A0A0L8RPH3_SACEU] and AUR1 [A0A0L8RFW3_SACEU]

1371. ceramide transport (r_1681)
   ceramide-4 (C26) [Golgi] => ceramide-4 (C26) [endoplasmic reticulum]

1372. ceramide-4 (C26) [Golgi] SLIME rxn (r_4075)
   ceramide-4 (C26) [Golgi] => 0.728194 ceramide backbone [Golgi] + 0.284483 C18:0 chain [cytoplasm] + 0.396698 C26:0 chain [cytoplasm]

1373. draw_prot_A0A0L8REI8
   53.9534 prot_pool => prot_A0A0L8REI8  (cytoplasm)
   Genes: PUT1 [A0A0L8REI8_SACEU]

1374. draw_prot_A0A0L8REJ8
   19.5419 prot_pool => prot_A0A0L8REJ8  (cytoplasm)
   Genes: SDH4 [A0A0L8REJ8_SACEU]

1375. draw_prot_A0A0L8REL5
   207.222 prot_pool => prot_A0A0L8REL5  (cytoplasm)
   Genes: GSC2 [A0A0L8REL5_SACEU]

1376. draw_prot_A0A0L8REN9
   33.6639 prot_pool => prot_A0A0L8REN9  (cytoplasm)
   Genes: PNP1 [A0A0L8REN9_SACEU]

1377. draw_prot_A0A0L8RER0
   51.0216 prot_pool => prot_A0A0L8RER0  (cytoplasm)
   Genes: BNA5 [A0A0L8RER0_SACEU]

1378. draw_prot_A0A0L8RER5
   37.3917 prot_pool => prot_A0A0L8RER5  (cytoplasm)
   Genes: LIP2 [A0A0L8RER5_SACEU]

1379. draw_prot_A0A0L8RES8
   134.668 prot_pool => prot_A0A0L8RES8  (cytoplasm)
   Genes: ATG26 [A0A0L8RES8_SACEU]

1380. draw_prot_A0A0L8REU9
   37.6049 prot_pool => prot_A0A0L8REU9  (cytoplasm)
   Genes: MEU1 [A0A0L8REU9_SACEU]

1381. draw_prot_A0A0L8REV9
   51.1921 prot_pool => prot_A0A0L8REV9  (cytoplasm)
   Genes: AAT2 [A0A0L8REV9_SACEU]

1382. draw_prot_A0A0L8REW0
   29.2869 prot_pool => prot_A0A0L8REW0  (cytoplasm)
   Genes: NNT1 [A0A0L8REW0_SACEU]

1383. draw_prot_A0A0L8REY7
   52.2526 prot_pool => prot_A0A0L8REY7  (cytoplasm)
   Genes: SHM1 [A0A0L8REY7_SACEU]

1384. draw_prot_A0A0L8RF21
   39.6369 prot_pool => prot_A0A0L8RF21  (cytoplasm)
   Genes: ELO3 [A0A0L8RF21_SACEU]

1385. draw_prot_A0A0L8RF31
   19.1083 prot_pool => prot_A0A0L8RF31  (cytoplasm)
   Genes: AHP1 [A0A0L8RF31_SACEU]

1386. draw_prot_A0A0L8RF56
   129.728 prot_pool => prot_A0A0L8RF56  (cytoplasm)
   Genes: VIP1 [A0A0L8RF56_SACEU]

1387. 5PP-IP5 pyrophosphorylation to 4,5-PP2-IP4 (No1) (r_0088No1)
   5-diphospho-1D-myo-inositol pentakisphosphate + 2 H+ + phosphate + 7.3099e-06 prot_A0A0L8RF56 => 4,5-bis(diphospho)-1D-myo-inositol tetrakisphosphate + H2O  (cytoplasm)
   Genes: VIP1 [A0A0L8RF56_SACEU]

1388. 5PP-IP5 pyrophosphorylation to 4,5-PP2-IP4 (reversible) (No1) (r_0088_REVNo1)
   4,5-bis(diphospho)-1D-myo-inositol tetrakisphosphate + H2O + 7.3099e-06 prot_A0A0L8RF56 => 5-diphospho-1D-myo-inositol pentakisphosphate + 2 H+ + phosphate  (cytoplasm)
   Genes: VIP1 [A0A0L8RF56_SACEU]

1389. 5-diphosphoinositol-1,2,3,4,6-pentakisphosphate diphosphohydrolase (r_0082), EC 3.6.1.52, 3.6.1.60
   5-diphospho-1D-myo-inositol pentakisphosphate + H2O => 2 H+ + myo-inositol hexakisphosphate + phosphate  (cytoplasm)
   Genes: DDP1 [A0A0L8RBV3_SACEU]

1390. 5PP-IP5 pyrophosphorylation to 5,6-PP2-IP4 (No1) (r_0089No1)
   5-diphospho-1D-myo-inositol pentakisphosphate + 2 H+ + phosphate + 7.3099e-06 prot_A0A0L8RF56 => 5,6-bis(diphospho)-1D-myo-inositol tetrakisphosphate + H2O  (cytoplasm)
   Genes: VIP1 [A0A0L8RF56_SACEU]

1391. diphosphoinositol-1,3,4,6-tetrakisphosphate diphosphohydrolase (r_0357), EC 3.6.1.52, 3.6.1.60
   5,6-bis(diphospho)-1D-myo-inositol tetrakisphosphate + 3 H2O => 6 H+ + myo-inositol 1,3,4,5,6-pentakisphosphate + 3 phosphate  (cytoplasm)
   Genes: DDP1 [A0A0L8RBV3_SACEU]

1392. 1D-myo-inositol 1,3,4,5,6-pentakisphosphate diffusion (r_1560)
   myo-inositol 1,3,4,5,6-pentakisphosphate [cytoplasm] => myo-inositol 1,3,4,5,6-pentakisphosphate [nucleus]

1393. 1D-myo-inositol 1,3,4,5,6-pentakisphosphate diffusion (reversible) (r_1560_REV)
   myo-inositol 1,3,4,5,6-pentakisphosphate [nucleus] => myo-inositol 1,3,4,5,6-pentakisphosphate [cytoplasm]

1394. 5PP-IP5 pyrophosphorylation to 5,6-PP2-IP4 (reversible) (No1) (r_0089_REVNo1)
   5,6-bis(diphospho)-1D-myo-inositol tetrakisphosphate + H2O + 7.3099e-06 prot_A0A0L8RF56 => 5-diphospho-1D-myo-inositol pentakisphosphate + 2 H+ + phosphate  (cytoplasm)
   Genes: VIP1 [A0A0L8RF56_SACEU]

1395. draw_prot_A0A0L8RF71
   44.3089 prot_pool => prot_A0A0L8RF71  (cytoplasm)
   Genes: ILV5 [A0A0L8RF71_SACEU]

1396. draw_prot_A0A0L8RF89
   48.999 prot_pool => prot_A0A0L8RF89  (cytoplasm)
   Genes: YLR446W [A0A0L8RF89_SACEU]

1397. ATP:D-fructose 6-phosphotransferase (No1) (r_4283No1)
   ATP + D-fructose + 4.9781e-06 prot_A0A0L8RF89 => ADP + H+ + beta-D-Fructose 6-phosphate  (cytoplasm)
   Genes: YLR446W [A0A0L8RF89_SACEU]

1398. ATP:D-fructose-6-phosphate 2-phosphotransferase (r_4282), EC 2.7.1.105, 3.1.3.46
   ATP + beta-D-Fructose 6-phosphate => ADP + beta-D-fructose 2,6-bisphosphate + H+  (cytoplasm)
   Genes: YLR345W [A0A0L8RJA0_SACEU]

1399. ATP:beta-D-glucose 6-phosphotransferase (No1) (r_4284No1)
   ATP + beta-D-Glucose + 4.9781e-06 prot_A0A0L8RF89 => ADP + H+ + beta-D-Glucose 6-phosphate  (cytoplasm)
   Genes: YLR446W [A0A0L8RF89_SACEU]

1400. ATP:alpha-D-glucose 6-phosphotransferase (No1) (r_4285No1)
   ATP + alpha-D-Glucose + 4.9781e-06 prot_A0A0L8RF89 => ADP + H+ + alpha-D-Glucose 6-phosphate  (cytoplasm)
   Genes: YLR446W [A0A0L8RF89_SACEU]

1401. ATP:D-glucosamine 6-phosphotransferase (No1) (r_4286No1)
   ATP + D-Glucosamine + 4.9781e-06 prot_A0A0L8RF89 => ADP + alpha-D-glucosamine 6-phosphate + H+  (cytoplasm)
   Genes: YLR446W [A0A0L8RF89_SACEU]

1402. glucosamine-6-phosphate deaminase (r_0465)
   alpha-D-glucosamine 6-phosphate + H2O => ammonium + D-fructose 6-phosphate  (cytoplasm)

1403. D-tagatose 6-phosphate 4-epimerase (reversible) (r_4394_REV)
   D-fructose 6-phosphate => D-tagatofuranose 6-phosphate  (cytoplasm)

1404. D-tagatose 6-phosphate 4-epimerase (r_4394)
   D-tagatofuranose 6-phosphate => D-fructose 6-phosphate  (cytoplasm)

1405. D-glucosamine 6-phosphate uniport (reversible) (r_1713_REV)
   alpha-D-glucosamine 6-phosphate [cytoplasm] => alpha-D-glucosamine 6-phosphate [extracellular]

1406. D-glucosamine 6-phosphate uniport (r_1713)
   alpha-D-glucosamine 6-phosphate [extracellular] => alpha-D-glucosamine 6-phosphate [cytoplasm]

1407. ATP:D-fructose 6-phosphotransferase (No1) (r_4287No1)
   ATP + beta-D-Fructose + 4.9781e-06 prot_A0A0L8RF89 => ADP + H+ + beta-D-Fructose 6-phosphate  (cytoplasm)
   Genes: YLR446W [A0A0L8RF89_SACEU]

1408. draw_prot_A0A0L8RFC8
   56.5493 prot_pool => prot_A0A0L8RFC8  (cytoplasm)
   Genes: IMD4 [A0A0L8RFC8_SACEU]

1409. draw_prot_A0A0L8RFD1
   15.5749 prot_pool => prot_A0A0L8RFD1  (cytoplasm)
   Genes: MAP1 [A0A0L8RFD1_SACEU]

1410. draw_prot_A0A0L8RFD2
   46.1325 prot_pool => prot_A0A0L8RFD2  (cytoplasm)
   Genes: CAR2 [A0A0L8RFD2_SACEU]

1411. draw_prot_A0A0L8RFE4
   228.147 prot_pool => prot_A0A0L8RFE4  (cytoplasm)
   Genes: FAS1 [A0A0L8RFE4_SACEU]

1412. draw_prot_A0A0L8RFH9
   27.4681 prot_pool => prot_A0A0L8RFH9  (cytoplasm)
   Genes: GPM1 [A0A0L8RFH9_SACEU]

1413. draw_prot_A0A0L8RFI2
   48.9022 prot_pool => prot_A0A0L8RFI2  (cytoplasm)
   Genes: RMA1 [A0A0L8RFI2_SACEU]

1414. draw_prot_A0A0L8RFK3
   45.3772 prot_pool => prot_A0A0L8RFK3  (cytoplasm)
   Genes: NMA1 [A0A0L8RFK3_SACEU]

1415. draw_prot_A0A0L8RFL2
   26.061 prot_pool => prot_A0A0L8RFL2  (cytoplasm)
   Genes: CYT2 [A0A0L8RFL2_SACEU]

1416. Cytochrome c apocytochrome-c-lyase (No2) (r_4152No2)
   pmet_r_4152 [mitochondrion] + 4.1459e-08 prot_A0A0L8RFL2 [cytoplasm] => ferroheme b [mitochondrion] + Apocytochrome c [mitochondrion]
   Genes: CYT2 [A0A0L8RFL2_SACEU]

1417. Cytochrome c apocytochrome-c-lyase (reversible) (arm) (arm_r_4152_REV)
   ferroheme b + Apocytochrome c => pmet_r_4152_REV  (mitochondrion)
   Genes: CYC3 [A0A0L8RPE6_SACEU] or CYT2 [A0A0L8RFL2_SACEU]

1418. Cytochrome c apocytochrome-c-lyase (reversible) (No1) (r_4152_REVNo1)
   4.1459e-08 prot_A0A0L8RPE6 [cytoplasm] + pmet_r_4152_REV [mitochondrion] => Cytochrome c [mitochondrion]
   Genes: CYC3 [A0A0L8RPE6_SACEU]

1419. Cytochrome c apocytochrome-c-lyase (arm) (arm_r_4152)
   Cytochrome c => pmet_r_4152  (mitochondrion)
   Genes: CYC3 [A0A0L8RPE6_SACEU] or CYT2 [A0A0L8RFL2_SACEU]

1420. Cytochrome c apocytochrome-c-lyase (No1) (r_4152No1)
   pmet_r_4152 [mitochondrion] + 4.1459e-08 prot_A0A0L8RPE6 [cytoplasm] => ferroheme b [mitochondrion] + Apocytochrome c [mitochondrion]
   Genes: CYC3 [A0A0L8RPE6_SACEU]

1421. Cytochrome c apocytochrome-c-lyase (reversible) (No2) (r_4152_REVNo2)
   4.1459e-08 prot_A0A0L8RFL2 [cytoplasm] + pmet_r_4152_REV [mitochondrion] => Cytochrome c [mitochondrion]
   Genes: CYT2 [A0A0L8RFL2_SACEU]

1422. draw_prot_A0A0L8RFL6
   51.831 prot_pool => prot_A0A0L8RFL6  (cytoplasm)
   Genes: AAT1 [A0A0L8RFL6_SACEU]

1423. draw_prot_A0A0L8RFM6
   36.7815 prot_pool => prot_A0A0L8RFM6  (cytoplasm)
   Genes: TAL1 [A0A0L8RFM6_SACEU]

1424. draw_prot_A0A0L8RFN4
   17.1104 prot_pool => prot_A0A0L8RFN4  (cytoplasm)
   Genes: YNK1 [A0A0L8RFN4_SACEU]

1425. draw_prot_A0A0L8RFN6
   35.5365 prot_pool => prot_A0A0L8RFN6  (cytoplasm)
   Genes: MDH1 [A0A0L8RFN6_SACEU]

1426. draw_prot_A0A0L8RFP0
   34.0654 prot_pool => prot_A0A0L8RFP0  (cytoplasm)
   Genes: MCR1 [A0A0L8RFP0_SACEU]

1427. draw_prot_A0A0L8RFU0
   23.0591 prot_pool => prot_A0A0L8RFU0  (cytoplasm)
   Genes: MET14 [A0A0L8RFU0_SACEU]

1428. draw_prot_A0A0L8RFW9
   195.438 prot_pool => prot_A0A0L8RFW9  (cytoplasm)
   Genes: SPO14 [A0A0L8RFW9_SACEU]

1429. draw_prot_A0A0L8RFY6
   55.9292 prot_pool => prot_A0A0L8RFY6  (cytoplasm)
   Genes: UGP1 [A0A0L8RFY6_SACEU]

1430. draw_prot_A0A0L8RFY9
   34.7274 prot_pool => prot_A0A0L8RFY9  (cytoplasm)
   Genes: URA1 [A0A0L8RFY9_SACEU]

1431. draw_prot_A0A0L8RFZ7
   40.3344 prot_pool => prot_A0A0L8RFZ7  (cytoplasm)
   Genes: CCP1 [A0A0L8RFZ7_SACEU]

1432. draw_prot_A0A0L8RG69
   85.041 prot_pool => prot_A0A0L8RG69  (cytoplasm)
   Genes: SET2 [A0A0L8RG69_SACEU]

1433. draw_prot_A0A0L8RG70
   36.6238 prot_pool => prot_A0A0L8RG70  (cytoplasm)
   Genes: ELO1 [A0A0L8RG70_SACEU]

1434. draw_prot_A0A0L8RGC0
   27.5847 prot_pool => prot_A0A0L8RGC0  (cytoplasm)
   Genes: RPE1 [A0A0L8RGC0_SACEU]

1435. draw_prot_A0A0L8RGC2
   86.457 prot_pool => prot_A0A0L8RGC2  (cytoplasm)
   Genes: ACO2 [A0A0L8RGC2_SACEU]

1436. draw_prot_A0A0L8RGD7
   39.4341 prot_pool => prot_A0A0L8RGD7  (cytoplasm)
   Genes: FBA1 [A0A0L8RGD7_SACEU]

1437. draw_prot_A0A0L8RGE7
   55.5315 prot_pool => prot_A0A0L8RGE7  (cytoplasm)
   Genes: GWT1 [A0A0L8RGE7_SACEU]

1438. draw_prot_A0A0L8RGI0
   64.9143 prot_pool => prot_A0A0L8RGI0  (cytoplasm)
   Genes: ARG2 [A0A0L8RGI0_SACEU]

1439. draw_prot_A0A0L8RGK6
   69.2012 prot_pool => prot_A0A0L8RGK6  (cytoplasm)
   Genes: SDH1 [A0A0L8RGK6_SACEU]

1440. draw_prot_A0A0L8RGN5
   57.6713 prot_pool => prot_A0A0L8RGN5  (cytoplasm)
   Genes: MET3 [A0A0L8RGN5_SACEU]

1441. draw_prot_A0A0L8RGQ8
   20.2927 prot_pool => prot_A0A0L8RGQ8  (cytoplasm)
   Genes: A0A0L8RGQ8_SACEU

1442. 5-methylthio-5-deoxy-D-ribulose 1-phosphate dehydratase (No1) (r_0086No1)
   S-methyl-5-thio-D-ribulose 1-phosphate + 1.1111e-05 prot_A0A0L8RGQ8 => 5-(methylsulfanyl)-2,3-dioxopentyl phosphate + H2O  (cytoplasm)
   Genes: A0A0L8RGQ8_SACEU

1443. 3-hydroxyanthranilate 3,4-dioxygenase (No1) (r_0058No1)
   3-hydroxyanthranilate + oxygen + 1.1111e-05 prot_A0A0L8RGQ8 => 2-amino-3-carboxymuconate-6-semialdehyde + H+  (cytoplasm)
   Genes: A0A0L8RGQ8_SACEU

1444. spontaneous 2-amino-3-carboxymuconate-6-semialdehyde to quinolinate (r_2114)
   2-amino-3-carboxymuconate-6-semialdehyde => H2O + quinolinate  (cytoplasm)

1445. quinolinate transport (r_2036)
   quinolinate [cytoplasm] => quinolinate [mitochondrion]

1446. quinolinate transport (reversible) (r_2036_REV)
   quinolinate [mitochondrion] => quinolinate [cytoplasm]

1447. draw_prot_A0A0L8RGU6
   55.1832 prot_pool => prot_A0A0L8RGU6  (cytoplasm)
   Genes: OSM1 [A0A0L8RGU6_SACEU]

1448. draw_prot_A0A0L8RGY3
   38.4675 prot_pool => prot_A0A0L8RGY3  (cytoplasm)
   Genes: HOM6 [A0A0L8RGY3_SACEU]

1449. draw_prot_A0A0L8RGY5
   15.9005 prot_pool => prot_A0A0L8RGY5  (cytoplasm)
   Genes: SOD1 [A0A0L8RGY5_SACEU]

1450. superoxide:superoxide oxidoreductase (No1) (r_4270No1)
   2 H+ + 2 superoxide + 2.7778e-09 prot_A0A0L8RGY5 => hydrogen peroxide + oxygen  (cytoplasm)
   Genes: SOD1 [A0A0L8RGY5_SACEU]

1451. superoxide:superoxide oxidoreductase (reversible) (No1) (r_4270_REVNo1)
   hydrogen peroxide + oxygen + 2.7778e-09 prot_A0A0L8RGY5 => 2 H+ + 2 superoxide  (cytoplasm)
   Genes: SOD1 [A0A0L8RGY5_SACEU]

1452. draw_prot_A0A0L8RH04
   62.8098 prot_pool => prot_A0A0L8RH04  (cytoplasm)
   Genes: MNS1 [A0A0L8RH04_SACEU]

1453. draw_prot_A0A0L8RH29
   114.544 prot_pool => prot_A0A0L8RH29  (cytoplasm)
   Genes: KGD1 [A0A0L8RH29_SACEU]

1454. draw_prot_A0A0L8RH39
   23.168 prot_pool => prot_A0A0L8RH39  (cytoplasm)
   Genes: OPI3 [A0A0L8RH39_SACEU]

1455. draw_prot_A0A0L8RH87
   129.992 prot_pool => prot_A0A0L8RH87  (cytoplasm)
   Genes: NEO1 [A0A0L8RH87_SACEU]

1456. draw_prot_A0A0L8RHA0
   46.0986 prot_pool => prot_A0A0L8RHA0  (cytoplasm)
   Genes: RNR2 [A0A0L8RHA0_SACEU]

1457. draw_prot_A0A0L8RHA8
   29.4059 prot_pool => prot_A0A0L8RHA8  (cytoplasm)
   Genes: HIS6 [A0A0L8RHA8_SACEU]

1458. draw_prot_A0A0L8RHC4
   32.3286 prot_pool => prot_A0A0L8RHC4  (cytoplasm)
   Genes: CBR1 [A0A0L8RHC4_SACEU]

1459. draw_prot_A0A0L8RHN1
   40.351 prot_pool => prot_A0A0L8RHN1  (cytoplasm)
   Genes: MDH2 [A0A0L8RHN1_SACEU]

1460. draw_prot_A0A0L8RHP0
   56.8297 prot_pool => prot_A0A0L8RHP0  (cytoplasm)
   Genes: GSH2 [A0A0L8RHP0_SACEU]

1461. draw_prot_A0A0L8RHV4
   18.4302 prot_pool => prot_A0A0L8RHV4  (cytoplasm)
   Genes: RIB4 [A0A0L8RHV4_SACEU]

1462. draw_prot_A0A0L8RI30
   45.9016 prot_pool => prot_A0A0L8RI30  (cytoplasm)
   Genes: SPE2 [A0A0L8RI30_SACEU]

1463. draw_prot_A0A0L8RI31
   76.5446 prot_pool => prot_A0A0L8RI31  (cytoplasm)
   Genes: NCP1 [A0A0L8RI31_SACEU]

1464. draw_prot_A0A0L8RI77
   80.6631 prot_pool => prot_A0A0L8RI77  (cytoplasm)
   Genes: QNS1 [A0A0L8RI77_SACEU]

1465. draw_prot_A0A0L8RIA8
   41.6785 prot_pool => prot_A0A0L8RIA8  (cytoplasm)
   Genes: LYS1 [A0A0L8RIA8_SACEU]

1466. draw_prot_A0A0L8RID4
   21.2141 prot_pool => prot_A0A0L8RID4  (cytoplasm)
   Genes: SET1 [A0A0L8RID4_SACEU]

1467. draw_prot_A0A0L8RIJ8
   43.6125 prot_pool => prot_A0A0L8RIJ8  (cytoplasm)
   Genes: BAT1 [A0A0L8RIJ8_SACEU]

1468. draw_prot_A0A0L8RIL6
   42.0534 prot_pool => prot_A0A0L8RIL6  (cytoplasm)
   Genes: PDE1 [A0A0L8RIL6_SACEU]

1469. draw_prot_A0A0L8RIP4
   74.8694 prot_pool => prot_A0A0L8RIP4  (cytoplasm)
   Genes: PLB2 [A0A0L8RIP4_SACEU]

1470. draw_prot_A0A0L8RIQ0
   56.2192 prot_pool => prot_A0A0L8RIQ0  (cytoplasm)
   Genes: ARO8 [A0A0L8RIQ0_SACEU]

1471. draw_prot_A0A0L8RIS5
   104.513 prot_pool => prot_A0A0L8RIS5  (cytoplasm)
   Genes: PMR1 [A0A0L8RIS5_SACEU]

1472. Calcium-transporting ATPase 2 (EC 3.6.3.8) (Golgi Ca(2+)-ATPase) (No1) (r_4238No1)
   H2O [Golgi] + Ca(2+) [cytoplasm] + ATP [Golgi] + 7.8468e-07 prot_A0A0L8RIS5 [cytoplasm] => H+ [Golgi] + phosphate [Golgi] + Ca(2+) [Golgi] + ADP [Golgi]
   Genes: PMR1 [A0A0L8RIS5_SACEU]

1473. draw_prot_A0A0L8RIV5
   32.7728 prot_pool => prot_A0A0L8RIV5  (cytoplasm)
   Genes: INM1 [A0A0L8RIV5_SACEU]

1474. draw_prot_A0A0L8RIW7
   40.9641 prot_pool => prot_A0A0L8RIW7  (cytoplasm)
   Genes: ARO2 [A0A0L8RIW7_SACEU]

1475. draw_prot_A0A0L8RJ21
   57.6164 prot_pool => prot_A0A0L8RJ21  (cytoplasm)
   Genes: OLE1 [A0A0L8RJ21_SACEU]

1476. draw_prot_A0A0L8RJ26
   22.4375 prot_pool => prot_A0A0L8RJ26  (cytoplasm)
   Genes: ALG13 [A0A0L8RJ26_SACEU]

1477. draw_prot_A0A0L8RJ32
   37.5136 prot_pool => prot_A0A0L8RJ32  (cytoplasm)
   Genes: HEM2 [A0A0L8RJ32_SACEU]

1478. draw_prot_A0A0L8RJ42
   46.3014 prot_pool => prot_A0A0L8RJ42  (cytoplasm)
   Genes: SUA5 [A0A0L8RJ42_SACEU]

1479. draw_prot_A0A0L8RJ78
   131.087 prot_pool => prot_A0A0L8RJ78  (cytoplasm)
   Genes: PMC1 [A0A0L8RJ78_SACEU]

1480. Calcium-transporting ATPase 2 (EC 3.6.3.8) (Vacuolar Ca(2+)-ATPase) (No1) (r_4237No1)
   H2O [vacuole] + Ca(2+) [cytoplasm] + ATP [vacuole] + 7.8468e-07 prot_A0A0L8RJ78 [cytoplasm] => H+ [vacuole] + phosphate [vacuole] + Ca(2+) [vacuole] + ADP [vacuole]
   Genes: PMC1 [A0A0L8RJ78_SACEU]

1481. draw_prot_A0A0L8RJ81
   68.2091 prot_pool => prot_A0A0L8RJ81  (cytoplasm)
   Genes: MET13 [A0A0L8RJ81_SACEU]

1482. draw_prot_A0A0L8RJG9
   85.6254 prot_pool => prot_A0A0L8RJG9  (cytoplasm)
   Genes: LEU1 [A0A0L8RJG9_SACEU]

1483. draw_prot_A0A0L8RJL2
   34.8554 prot_pool => prot_A0A0L8RJL2  (cytoplasm)
   Genes: THI4 [A0A0L8RJL2_SACEU]

1484. draw_prot_A0A0L8RJL9
   55.8359 prot_pool => prot_A0A0L8RJL9  (cytoplasm)
   Genes: CYS4 [A0A0L8RJL9_SACEU]

1485. draw_prot_A0A0L8RJM9
   130.861 prot_pool => prot_A0A0L8RJM9  (cytoplasm)
   Genes: PSD2 [A0A0L8RJM9_SACEU]

1486. draw_prot_A0A0L8RJN4
   61.6938 prot_pool => prot_A0A0L8RJN4  (cytoplasm)
   Genes: DIE2 [A0A0L8RJN4_SACEU]

1487. draw_prot_A0A0L8RJP2
   35.8675 prot_pool => prot_A0A0L8RJP2  (cytoplasm)
   Genes: TDH2 [A0A0L8RJP2_SACEU]

1488. draw_prot_A0A0L8RJQ0
   101.338 prot_pool => prot_A0A0L8RJQ0  (cytoplasm)
   Genes: CHO2 [A0A0L8RJQ0_SACEU]

1489. draw_prot_A0A0L8RJU4
   53.7493 prot_pool => prot_A0A0L8RJU4  (cytoplasm)
   Genes: GND2 [A0A0L8RJU4_SACEU]

1490. draw_prot_A0A0L8RJU6
   16.3475 prot_pool => prot_A0A0L8RJU6  (cytoplasm)
   Genes: TRX2 [A0A0L8RJU6_SACEU]

1491. draw_prot_A0A0L8RJX1
   46.763 prot_pool => prot_A0A0L8RJX1  (cytoplasm)
   Genes: LSC2 [A0A0L8RJX1_SACEU]

1492. draw_prot_A0A0L8RJX3
   28.9884 prot_pool => prot_A0A0L8RJX3  (cytoplasm)
   Genes: SEC53 [A0A0L8RJX3_SACEU]

1493. draw_prot_A0A0L8RJY3
   78.4081 prot_pool => prot_A0A0L8RJY3  (cytoplasm)
   Genes: TRP5 [A0A0L8RJY3_SACEU]

1494. draw_prot_A0A0L8RJZ3
   18.1296 prot_pool => prot_A0A0L8RJZ3  (cytoplasm)
   Genes: GNA1 [A0A0L8RJZ3_SACEU]

1495. draw_prot_A0A0L8RK17
   80.6326 prot_pool => prot_A0A0L8RK17  (cytoplasm)
   Genes: GSY1 [A0A0L8RK17_SACEU]

1496. draw_prot_A0A0L8RK19
   40.026 prot_pool => prot_A0A0L8RK19  (cytoplasm)
   Genes: RNR4 [A0A0L8RK19_SACEU]

1497. draw_prot_A0A0L8RK24
   43.8412 prot_pool => prot_A0A0L8RK24  (cytoplasm)
   Genes: TYS1 [A0A0L8RK24_SACEU]

1498. draw_prot_A0A0L8RK84
   12.6002 prot_pool => prot_A0A0L8RK84  (cytoplasm)
   Genes: CYC7 [A0A0L8RK84_SACEU]

1499. draw_prot_A0A0L8RK90
   108.254 prot_pool => prot_A0A0L8RK90  (cytoplasm)
   Genes: SPF1 [A0A0L8RK90_SACEU]

1500. Manganese-transporting ATPase 1 (EC 3.6.3.-) (No1) (r_4181No1)
   ATP [cytoplasm] + H2O [cytoplasm] + Mn(2+) [cytoplasm] + 3.9683e-06 prot_A0A0L8RK90 [cytoplasm] => ADP [cytoplasm] + H+ [cytoplasm] + phosphate [cytoplasm] + Mn(2+) [endoplasmic reticulum]
   Genes: SPF1 [A0A0L8RK90_SACEU]

1501. Manganese-transporting ATPase 1 (EC 3.6.3.-) (reversible) (No1) (r_4181_REVNo1)
   ADP [cytoplasm] + H+ [cytoplasm] + phosphate [cytoplasm] + Mn(2+) [endoplasmic reticulum] + 8.1699e-06 prot_A0A0L8RK90 [cytoplasm] => ATP [cytoplasm] + H2O [cytoplasm] + Mn(2+) [cytoplasm]
   Genes: SPF1 [A0A0L8RK90_SACEU]

1502. Mn(2+) transport (reversible) (r_4590_REV)
   H+ [cytoplasm] + Mn(2+) [cytoplasm] => H+ [extracellular] + Mn(2+) [extracellular]
   Genes: HIP1 [YGR191W]

1503. Mn(2+) transport (r_4590)
   H+ [extracellular] + Mn(2+) [extracellular] => H+ [cytoplasm] + Mn(2+) [cytoplasm]
   Genes: HIP1 [YGR191W]

1504. draw_prot_A0A0L8RK92
   64.4223 prot_pool => prot_A0A0L8RK92  (cytoplasm)
   Genes: CTT1 [A0A0L8RK92_SACEU]

1505. draw_prot_A0A0L8RK99
   32.4308 prot_pool => prot_A0A0L8RK99  (cytoplasm)
   Genes: BNA6 [A0A0L8RK99_SACEU]

1506. draw_prot_A0A0L8RKD8
   59.6258 prot_pool => prot_A0A0L8RKD8  (cytoplasm)
   Genes: HEM14 [A0A0L8RKD8_SACEU]

1507. draw_prot_A0A0L8RKD9
   27.3728 prot_pool => prot_A0A0L8RKD9  (cytoplasm)
   Genes: UTR4 [A0A0L8RKD9_SACEU]

1508. draw_prot_A0A0L8RKF8
   30.7031 prot_pool => prot_A0A0L8RKF8  (cytoplasm)
   Genes: CHO1 [A0A0L8RKF8_SACEU]

1509. draw_prot_A0A0L8RKF9
   29.0919 prot_pool => prot_A0A0L8RKF9  (cytoplasm)
   Genes: URA3 [A0A0L8RKF9_SACEU]

1510. draw_prot_A0A0L8RKL0
   48.9798 prot_pool => prot_A0A0L8RKL0  (cytoplasm)
   Genes: SAH1 [A0A0L8RKL0_SACEU]

1511. draw_prot_A0A0L8RKP0
   99.389 prot_pool => prot_A0A0L8RKP0  (cytoplasm)
   Genes: RNR1 [A0A0L8RKP0_SACEU]

1512. draw_prot_A0A0L8RKS6
   64.4592 prot_pool => prot_A0A0L8RKS6  (cytoplasm)
   Genes: COX15 [A0A0L8RKS6_SACEU]

1513. draw_prot_A0A0L8RKT7
   42.2868 prot_pool => prot_A0A0L8RKT7  (cytoplasm)
   Genes: PMI40 [A0A0L8RKT7_SACEU]

1514. draw_prot_A0A0L8RKX5
   53.9683 prot_pool => prot_A0A0L8RKX5  (cytoplasm)
   Genes: LPD1 [A0A0L8RKX5_SACEU]

1515. draw_prot_A0A0L8RKX9
   23.9464 prot_pool => prot_A0A0L8RKX9  (cytoplasm)
   Genes: FAU1 [A0A0L8RKX9_SACEU]

1516. 5-formethyltetrahydrofolate cyclo-ligase (No1) (r_1623No1)
   5-formyltetrahydrofolic acid [mitochondrion] + ATP [mitochondrion] + 1.7042e-05 prot_A0A0L8RKX9 [cytoplasm] => 5,10-methenyl-THF [mitochondrion] + ADP [mitochondrion] + phosphate [mitochondrion]
   Genes: FAU1 [A0A0L8RKX9_SACEU]

1517. 5-formyltetrahydrofolate:10-formyltetrahydrofolate isomerase (No1) (r_1624No1)
   5-formyltetrahydrofolic acid + ATP + H2O + 1.7042e-05 prot_A0A0L8RKX9 => 10-formyl-THF + ADP + H+ + phosphate  (cytoplasm)
   Genes: FAU1 [A0A0L8RKX9_SACEU]

1518. L-tyrosine N-formyltransferase (r_0695)
   10-formyl-THF + L-tyrosine => H+ + N-formyl-L-tyrosine + THF  (cytoplasm)
   Genes: DIT1 [A0A0L8RP73_SACEU]

1519. glycinamide ribotide transformylase (r_0499), EC 2.1.2.2
   10-formyl-THF + 5-phospho-ribosyl-glycineamide => 5'-phosphoribosyl-N-formylglycineamide + H+ + THF  (cytoplasm)
   Genes: A0A0L8RP26_SACEU

1520. draw_prot_A0A0L8RL32
   41.1744 prot_pool => prot_A0A0L8RL32  (cytoplasm)
   Genes: SFA1 [A0A0L8RL32_SACEU]

1521. draw_prot_A0A0L8RL34
   53.704 prot_pool => prot_A0A0L8RL34  (cytoplasm)
   Genes: HXK2 [A0A0L8RL34_SACEU]

1522. draw_prot_A0A0L8RL55
   64.2 prot_pool => prot_A0A0L8RL55  (cytoplasm)
   Genes: PCM1 [A0A0L8RL55_SACEU]

1523. draw_prot_A0A0L8RL68
   124.439 prot_pool => prot_A0A0L8RL68  (cytoplasm)
   Genes: GDH2 [A0A0L8RL68_SACEU]

1524. draw_prot_A0A0L8RL88
   39.3122 prot_pool => prot_A0A0L8RL88  (cytoplasm)
   Genes: GET3 [A0A0L8RL88_SACEU]

1525. draw_prot_A0A0L8RL89
   178.591 prot_pool => prot_A0A0L8RL89  (cytoplasm)
   Genes: DNF2 [A0A0L8RL89_SACEU]

1526. O-Phosphoryl-Ethanolamine transport in via proton symport (No1) (r_4457No1)
   H+ [extracellular] + O-phosphoethanolamine [extracellular] + 0.00012237 prot_A0A0L8RL89 [cytoplasm] => H+ [cytoplasm] + O-phosphoethanolamine [cytoplasm]
   Genes: DNF2 [A0A0L8RL89_SACEU]

1527. O-phosphoethanolamine transport (r_4606)
   H+ [cytoplasm] + O-phosphoethanolamine [cytoplasm] => H+ [endoplasmic reticulum] + O-phosphoethanolamine [endoplasmic reticulum]

1528. O-phosphoethanolamine transport (reversible) (r_4606_REV)
   H+ [endoplasmic reticulum] + O-phosphoethanolamine [endoplasmic reticulum] => H+ [cytoplasm] + O-phosphoethanolamine [cytoplasm]

1529. O-Phosphoryl-Ethanolamine transport in via proton symport (reversible) (No1) (r_4457_REVNo1)
   H+ [cytoplasm] + O-phosphoethanolamine [cytoplasm] + 0.00012237 prot_A0A0L8RL89 [cytoplasm] => H+ [extracellular] + O-phosphoethanolamine [extracellular]
   Genes: DNF2 [A0A0L8RL89_SACEU]

1530. draw_prot_A0A0L8RLA9
   22.5877 prot_pool => prot_A0A0L8RLA9  (cytoplasm)
   Genes: FAP7 [A0A0L8RLA9_SACEU]

1531. draw_prot_A0A0L8RLC1
   33.8552 prot_pool => prot_A0A0L8RLC1  (cytoplasm)
   Genes: SLC1 [A0A0L8RLC1_SACEU]

1532. draw_prot_A0A0L8RLD9
   42.7962 prot_pool => prot_A0A0L8RLD9  (cytoplasm)
   Genes: GPD2 [A0A0L8RLD9_SACEU]

1533. draw_prot_A0A0L8RLG6
   57.7867 prot_pool => prot_A0A0L8RLG6  (cytoplasm)
   Genes: HOM3 [A0A0L8RLG6_SACEU]

1534. draw_prot_A0A0L8RLJ9
   51.0115 prot_pool => prot_A0A0L8RLJ9  (cytoplasm)
   Genes: SER33 [A0A0L8RLJ9_SACEU]

1535. draw_prot_A0A0L8RLK2
   28.218 prot_pool => prot_A0A0L8RLK2  (cytoplasm)
   Genes: ALG14 [A0A0L8RLK2_SACEU]

1536. draw_prot_A0A0L8RLU9
   56.1622 prot_pool => prot_A0A0L8RLU9  (cytoplasm)
   Genes: TPS1 [A0A0L8RLU9_SACEU]

1537. draw_prot_A0A0L8RLV5
   29.7813 prot_pool => prot_A0A0L8RLV5  (cytoplasm)
   Genes: SIR2 [A0A0L8RLV5_SACEU]

1538. draw_prot_A0A0L8RLZ4
   34.3367 prot_pool => prot_A0A0L8RLZ4  (cytoplasm)
   Genes: PHO13 [A0A0L8RLZ4_SACEU]

1539. 4-nitrophenyl phosphate phosphohydrolase (No1) (r_4220No1)
   H2O + 4-nitrophenyl phosphate + 2.572e-06 prot_A0A0L8RLZ4 => H+ + phosphate + 4-nitrophenol  (cytoplasm)
   Genes: PHO13 [A0A0L8RLZ4_SACEU]

1540. 4-nitrophenyl phosphate phosphohydrolase (reversible) (No1) (r_4220_REVNo1)
   H+ + phosphate + 4-nitrophenol + 2.572e-06 prot_A0A0L8RLZ4 => H2O + 4-nitrophenyl phosphate  (cytoplasm)
   Genes: PHO13 [A0A0L8RLZ4_SACEU]

1541. draw_prot_A0A0L8RM03
   15.9452 prot_pool => prot_A0A0L8RM03  (cytoplasm)
   Genes: DTD1 [A0A0L8RM03_SACEU]

1542. D-aminoacyl-tRNA deacylase (DTD) (EC 3.1.1.96) (D-tyrosyl-tRNA(Tyr) deacylase) (Gly-tRNA(Ala) deacylase) (EC 3.1.1.-) (No1) (r_4219No1)
   H2O + D-tyrosyl-tRNA(Tyr) + 9.2593e-07 prot_A0A0L8RM03 => H+ + tRNA(Tyr) + D-tyrosine  (cytoplasm)
   Genes: DTD1 [A0A0L8RM03_SACEU]

1543. D-aminoacyl-tRNA deacylase (DTD) (EC 3.1.1.96) (D-tyrosyl-tRNA(Tyr) deacylase) (Gly-tRNA(Ala) deacylase) (EC 3.1.1.-) (reversible) (No1) (r_4219_REVNo1)
   H+ + tRNA(Tyr) + D-tyrosine + 9.2593e-07 prot_A0A0L8RM03 => H2O + D-tyrosyl-tRNA(Tyr)  (cytoplasm)
   Genes: DTD1 [A0A0L8RM03_SACEU]

1544. draw_prot_A0A0L8RM19
   61.135 prot_pool => prot_A0A0L8RM19  (cytoplasm)
   Genes: PGI1 [A0A0L8RM19_SACEU]

1545. draw_prot_A0A0L8RM48
   129.811 prot_pool => prot_A0A0L8RM48  (cytoplasm)
   Genes: PYC2 [A0A0L8RM48_SACEU]

1546. draw_prot_A0A0L8RM65
   39.7546 prot_pool => prot_A0A0L8RM65  (cytoplasm)
   Genes: HIS7 [A0A0L8RM65_SACEU]

1547. draw_prot_A0A0L8RMA9
   37.3469 prot_pool => prot_A0A0L8RMA9  (cytoplasm)
   Genes: MDH3 [A0A0L8RMA9_SACEU]

1548. draw_prot_A0A0L8RME1
   36.8012 prot_pool => prot_A0A0L8RME1  (cytoplasm)
   Genes: RBK1 [A0A0L8RME1_SACEU]

1549. draw_prot_A0A0L8RME2
   50.9888 prot_pool => prot_A0A0L8RME2  (cytoplasm)
   Genes: TYR1 [A0A0L8RME2_SACEU]

1550. draw_prot_A0A0L8RMH5
   109.717 prot_pool => prot_A0A0L8RMH5  (cytoplasm)
   Genes: CHS1 [A0A0L8RMH5_SACEU]

1551. draw_prot_A0A0L8RMP7
   75.0958 prot_pool => prot_A0A0L8RMP7  (cytoplasm)
   Genes: A0A0L8RMP7_SACEU

1552. L-aminoadipate-semialdehyde dehydrogenase (NADPH) (No1) (r_0678No1)
   ATP + H+ + L-2-aminoadipate + NADPH + 2.851e-06 prot_A0A0L8RMP7 => AMP + diphosphate + L-allysine + NADP(+)  (cytoplasm)
   Genes: A0A0L8RMP7_SACEU

1553. draw_prot_A0A0L8RMR6
   89.8347 prot_pool => prot_A0A0L8RMR6  (cytoplasm)
   Genes: NTH2 [A0A0L8RMR6_SACEU]

1554. draw_prot_A0A0L8RMS0
   54.1039 prot_pool => prot_A0A0L8RMS0  (cytoplasm)
   Genes: UGA2 [A0A0L8RMS0_SACEU]

1555. draw_prot_A0A0L8RMU1
   54.284 prot_pool => prot_A0A0L8RMU1  (cytoplasm)
   Genes: BNA4 [A0A0L8RMU1_SACEU]

1556. draw_prot_A0A0L8RMU8
   26.6469 prot_pool => prot_A0A0L8RMU8  (cytoplasm)
   Genes: DAS2 [A0A0L8RMU8_SACEU]

1557. draw_prot_A0A0L8RMV6
   34.5055 prot_pool => prot_A0A0L8RMV6  (cytoplasm)
   Genes: ECM31 [A0A0L8RMV6_SACEU]

1558. draw_prot_A0A0L8RMV8
   67.8238 prot_pool => prot_A0A0L8RMV8  (cytoplasm)
   Genes: KRS1 [A0A0L8RMV8_SACEU]

1559. draw_prot_A0A0L8RMW5
   26.784 prot_pool => prot_A0A0L8RMW5  (cytoplasm)
   Genes: TPI1 [A0A0L8RMW5_SACEU]

1560. draw_prot_A0A0L8RMX4
   64.7536 prot_pool => prot_A0A0L8RMX4  (cytoplasm)
   Genes: URA7 [A0A0L8RMX4_SACEU]

1561. draw_prot_A0A0L8RMZ4
   39.0967 prot_pool => prot_A0A0L8RMZ4  (cytoplasm)
   Genes: LEU2 [A0A0L8RMZ4_SACEU]

1562. draw_prot_A0A0L8RMZ9
   49.0699 prot_pool => prot_A0A0L8RMZ9  (cytoplasm)
   Genes: ILV6 [A0A0L8RMZ9_SACEU]

1563. draw_prot_A0A0L8RN06
   32.5311 prot_pool => prot_A0A0L8RN06  (cytoplasm)
   Genes: RER2 [A0A0L8RN06_SACEU]

1564. draw_prot_A0A0L8RN56
   120.28 prot_pool => prot_A0A0L8RN56  (cytoplasm)
   Genes: KCS1 [A0A0L8RN56_SACEU]

1565. draw_prot_A0A0L8RN57
   49.0896 prot_pool => prot_A0A0L8RN57  (cytoplasm)
   Genes: KGD2 [A0A0L8RN57_SACEU]

1566. draw_prot_A0A0L8RN98
   41.9272 prot_pool => prot_A0A0L8RN98  (cytoplasm)
   Genes: HST4 [A0A0L8RN98_SACEU]

1567. draw_prot_A0A0L8RNG0
   44.8039 prot_pool => prot_A0A0L8RNG0  (cytoplasm)
   Genes: PGK1 [A0A0L8RNG0_SACEU]

1568. draw_prot_A0A0L8RNH6
   39.8595 prot_pool => prot_A0A0L8RNH6  (cytoplasm)
   Genes: ELO2 [A0A0L8RNH6_SACEU]

1569. draw_prot_A0A0L8RNH8
   42.3748 prot_pool => prot_A0A0L8RNH8  (cytoplasm)
   Genes: GAL7 [A0A0L8RNH8_SACEU]

1570. draw_prot_A0A0L8RNI2
   131.843 prot_pool => prot_A0A0L8RNI2  (cytoplasm)
   Genes: CHS3 [A0A0L8RNI2_SACEU]

1571. draw_prot_A0A0L8RNI6
   51.5469 prot_pool => prot_A0A0L8RNI6  (cytoplasm)
   Genes: CDS1 [A0A0L8RNI6_SACEU]

1572. draw_prot_A0A0L8RNK1
   39.2108 prot_pool => prot_A0A0L8RNK1  (cytoplasm)
   Genes: ARG82 [A0A0L8RNK1_SACEU]

1573. draw_prot_A0A0L8RNK4
   55.7249 prot_pool => prot_A0A0L8RNK4  (cytoplasm)
   Genes: EHD3 [A0A0L8RNK4_SACEU]

1574. 3-Hydroxy-2-methylpropanoyl-CoA hydrolase (No1) (r_4223No1)
   H2O [mitochondrion] + 3-hydroxy-2-methylpropanoyl-CoA [mitochondrion] + 1.0443e-06 prot_A0A0L8RNK4 [cytoplasm] => CoA [mitochondrion] + H+ [mitochondrion] + 3-hydroxy-2-methylpropanoate [mitochondrion]
   Genes: EHD3 [A0A0L8RNK4_SACEU]

1575. 3-Hydroxy-2-methylpropanoyl-CoA hydrolase (reversible) (No1) (r_4223_REVNo1)
   CoA [mitochondrion] + H+ [mitochondrion] + 3-hydroxy-2-methylpropanoate [mitochondrion] + 1.0443e-06 prot_A0A0L8RNK4 [cytoplasm] => H2O [mitochondrion] + 3-hydroxy-2-methylpropanoyl-CoA [mitochondrion]
   Genes: EHD3 [A0A0L8RNK4_SACEU]

1576. (S)-3-Hydroxyisobutyryl-CoA hydro-lyase (No1) (r_4649No1)
   (3S)-hydroxybutanoyl-CoA + 1.0443e-06 prot_A0A0L8RNK4 => H2O + (2E)-2-methylpropenoyl-CoA  (cytoplasm)
   Genes: EHD3 [A0A0L8RNK4_SACEU]

1577. (S)-3-Hydroxyisobutyryl-CoA hydro-lyase (reversible) (No1) (r_4649_REVNo1)
   H2O + (2E)-2-methylpropenoyl-CoA + 1.0443e-06 prot_A0A0L8RNK4 => (3S)-hydroxybutanoyl-CoA  (cytoplasm)
   Genes: EHD3 [A0A0L8RNK4_SACEU]

1578. draw_prot_A0A0L8RNL6
   24.1985 prot_pool => prot_A0A0L8RNL6  (cytoplasm)
   Genes: ADK1 [A0A0L8RNL6_SACEU]

1579. draw_prot_A0A0L8RNL9
   59.3727 prot_pool => prot_A0A0L8RNL9  (cytoplasm)
   Genes: HEM1 [A0A0L8RNL9_SACEU]

1580. draw_prot_A0A0L8RNN1
   47.4899 prot_pool => prot_A0A0L8RNN1  (cytoplasm)
   Genes: MAP2 [A0A0L8RNN1_SACEU]

1581. draw_prot_A0A0L8RNN9
   61.537 prot_pool => prot_A0A0L8RNN9  (cytoplasm)
   Genes: PET112 [A0A0L8RNN9_SACEU]

1582. draw_prot_A0A0L8RNV5
   50.59 prot_pool => prot_A0A0L8RNV5  (cytoplasm)
   Genes: GPI18 [A0A0L8RNV5_SACEU]

1583. draw_prot_A0A0L8RNY4
   47.1594 prot_pool => prot_A0A0L8RNY4  (cytoplasm)
   Genes: GCV1 [A0A0L8RNY4_SACEU]

1584. draw_prot_A0A0L8RNZ6
   41.1493 prot_pool => prot_A0A0L8RNZ6  (cytoplasm)
   Genes: ARO3 [A0A0L8RNZ6_SACEU]